Organism: Dinghuibacter silviterrae. Proteins placed by automatic annotation (unreviewed entries).

Member: tRNA-guanosine(34) preQ1 transglycosylase (EC 2.4.2.29). Genes: tgt (EDB95_1462, A0A4R8DRK5)
  7-aminomethyl-7-carbaguanine + guanosine(34) in tRNA = 7-aminomethyl-7-carbaguanosine(34) in tRNA + guanine [RHEA:24104]
Member: S-adenosylmethionine:tRNA ribosyltransferase-isomerase (EC 2.4.99.17). Genes: queA (EDB95_3595, A0A4R8DEX7), queA (EDB95_1272, A0A4V6Q9Z1)
  7-aminomethyl-7-carbaguanosine(34) in tRNA + S-adenosyl-L-methionine = epoxyqueuosine(34) in tRNA + adenine + L-methionine + 2 H(+) [RHEA:32155]
Member: epoxyqueuosine reductase (EC 1.17.99.6). Genes: queG (EDB95_1801, A0A4R8DRE6)
  epoxyqueuosine(34) in tRNA + AH2 = queuosine(34) in tRNA + A + H2O [RHEA:32159]

Pathway: tRNA-queuosine biosynthesis (trna modification) in Dinghuibacter silviterrae.
